Carbon fixation pathways in prokaryotes - Caproicibacterium lactatifermentans
KEGG pathway clf00720
Organism: Caproicibacterium lactatifermentans (Prokaryotes > Bacteria > Clostridia > Caproicibacterium)
The steps and any description are KEGG's general ones. This genome's genes are matched to them by orthology.
Only part of this genome's gene assignments is listed here.
Class: Metabolism > Energy metabolism

Carbon fixation is an important pathway for autotrophs living in various environments. Plants and cyanobacteria fix CO2 as organic compounds using solar energy mainly by the reductive pentose phosphate cycle (also called Calvin cycle, Calvin-Benson cycle, or Calvin-Benson-Bassham cycle). There are, at least, five additional carbon fixation pathways known to exist in autotrophic bacteria and archaea, which differ in reducing compounds, energy source, and oxygen sensitivity of enzymes. (i) The reductive citric acid cycle (Arnon-Buchanan cycle) is found in microaerophiles and anaerobes, such as green sulfur bacteria. In one complete turn of this cycle, four molecules of CO2 are fixed by the enzymes that are sensitive to oxygen, resulting in the production of one molecule of oxaloacetate, which is itself an intermediate of the cycle. (ii) The reductive acetyl-CoA pathway (Wood-Ljungdahl pathway) is found in strictly anaerobic bacteria and archaea (Proteobacteria, Planctomycetes, Spirochaetes, and Euryarchaeota), some of which are methane-forming. A bifunctional enzyme, carbon monoxide dehydrogenase/acetyl-CoA synthase, catalyzes the reactions from CO2 to CO and from CO2 to a methyl group, and then to generate acetyl-CoA. (iii) The 3-hydroxypropionate bicycle is found in some green non-sulphur bacteria of the family Chloroflexaceae. In one complete turn of this bicycle, three molecules of bicarbonate are converted into one molecule of pyruvate. In addition, this bicycle provides the secondary benefit of useful intermediates for biosynthesis: acetyl-CoA, glyoxylate, and succinyl-CoA. (iv) The hydroxypropionate-hydroxybutyrate cycle is found in aerobic Crenarchaeota, Acidianus, Metallosphaera, and Sulfolobales. Some of the intermediates and the carboxylation reactions are the same as in the 3-hydroxypropionate bicycle. One complete turn of this cycle generates two molecules of acetyl-CoA, one of which is reutilized in the the cycle and the other is removed for cell material biosynthesis. (v) The dicarboxylate-hydroxybutyrate cycle was named after its intermediates: succinate (a kind of dicarboxylate) and hydroxybutyrate. This cycle has been found only in Ignicoccus hospitals, a strictly anaerobic hyperthermophilic archaea. Recent genome study suggests that this cycle may exist in Desulfurococcales (to which Ignicoccus belongs) and Thermoproteales (a taxon close to the origin of archaea). The first half of the cycle, from acetyl-CoA to succinate-CoA, corresponds to the reductive citric acid cycle and the latter half of the cycle, from succinate-CoA to two molecules of acetyl-CoA, corresponds to the hydroxypropionate-hydroxybutyrate cycle.

Reactions:
* Acetyl-CoA => Malonyl-CoA. ATP + Acetyl-CoA + HCO3- <=> ADP + Orthophosphate + Malonyl-CoA (R00742, EC 6.4.1.2). Catalysed by acetyl-CoA carboxylase, biotin carboxylase subunit: accC (GJQ69_04995); acetyl-CoA carboxylase biotin carboxyl carrier protein: accB (GJQ69_04985).
* Fumarate <=> (S)-Malate. (S)-Malate <=> Fumarate + H2O (R01082, EC 4.2.1.2). Catalysed by fumarate hydratase subunit beta: GJQ69_03200.
* Acetoacetyl-CoA => Acetyl-CoA. 2 Acetyl-CoA <=> CoA + Acetoacetyl-CoA (R00238, EC 2.3.1.9). Catalysed by acetyl-CoA C-acetyltransferase: GJQ69_04190.
* Acetyl-CoA => Pyruvate. 2 Reduced ferredoxin + Acetyl-CoA + CO2 + 2 H+ <=> 2 Oxidized ferredoxin + Pyruvate + CoA (R01196, EC 1.2.7.1). Catalysed by pyruvate-ferredoxin/flavodoxin oxidoreductase: nifJ (GJQ69_01365).
* Acetyl-CoA => Pyruvate. Pyruvate + CoA + Oxidized flavodoxin <=> Acetyl-CoA + CO2 + Reduced flavodoxin (R10866, EC 1.2.8.1). Catalysed by pyruvate-ferredoxin/flavodoxin oxidoreductase: nifJ.
* Pyruvate => Phosphoenolpyruvate. ATP + Pyruvate + Orthophosphate <=> AMP + Phosphoenolpyruvate + Diphosphate (R00206, EC 2.7.9.1). Catalysed by pyruvate, orthophosphate dikinase: GJQ69_00120.
* 10-Formyltetrahydrofolate => 5,10-Methenyltetrahydrofolate. 5,10-Methenyltetrahydrofolate + H2O <=> 10-Formyltetrahydrofolate + H+ (R01655, EC 3.5.4.9). Catalysed by methylenetetrahydrofolate dehydrogenase (NADP+) / methenyltetrahydrofolate cyclohydrolase: folD (GJQ69_04390).
* 5,10-Methenyltetrahydrofolate => 5,10-Methylenetetrahydrofolate. 5,10-Methylenetetrahydrofolate + NADP+ <=> 5,10-Methenyltetrahydrofolate + NADPH (R01220, EC 1.5.1.5). Catalysed by methylenetetrahydrofolate dehydrogenase (NADP+) / methenyltetrahydrofolate cyclohydrolase: folD.
* Acetyl-CoA <=> Acetyl phosphate. Acetyl-CoA + Orthophosphate <=> CoA + Acetyl phosphate (R00230, EC 2.3.1.8). Catalysed by phosphate acetyltransferase: pta (GJQ69_02655).

Modules complete in this genome:
* Phosphate acetyltransferase-acetate kinase pathway, acetyl-CoA => acetate (M00579)
